Organism: Oryza sativa ssp. japonica
Source: MapMan bin assignment (PLAZA 5.0)

Genes assigned to this bin (1):
- LOC4345165 (tobamovirus multiplication protein 2A)

MapMan bin: External stimuli response > virus > tobamovirus multiplication > replication host factor (TOM2A)
Identifier: 26.11.2.2
Parent bin: External stimuli response > virus > tobamovirus multiplication
